L-histidine biosynthesis in Brassica oleracea var. oleracea

Class: Amino-acid biosynthesis. Proteins placed by automatic annotation (unreviewed entries).

Sub-pathway: L-histidine from 5-phospho-alpha-D-ribose 1-diphosphate
Step 1 of 9: ATP phosphoribosyltransferase (EC 2.4.2.17). Genes: Bo1g087770 (A0A0D3AA04), Bo4g081230 (A0A0D3BUY5), Bo9g052100 (A0A0D3E5N1)
  1-(5-phospho-beta-D-ribosyl)-ATP + diphosphate = 5-phospho-alpha-D-ribose 1-diphosphate + ATP [RHEA:18473]
Step 3 of 9: phosphoribosyl-AMP cyclohydrolase (EC 3.5.4.19); phosphoribosyl-ATP diphosphatase (EC 3.6.1.31). Genes: Bo5g048330 (A0A0D3CDI6), Bo5g091860 (A0A0D3CGX0)
  1-(5-phospho-beta-D-ribosyl)-5'-AMP + H2O = 1-(5-phospho-beta-D-ribosyl)-5-[(5-phospho-beta-D-ribosylamino)methylideneamino]imidazole-4-carboxamide [RHEA:20049]
  1-(5-phospho-beta-D-ribosyl)-ATP + H2O = 1-(5-phospho-beta-D-ribosyl)-5'-AMP + diphosphate + H(+) [RHEA:22828]
Step 4 of 9: 1-(5-phosphoribosyl)-5-[(5-phosphoribosylamino)methylideneamino]imidazole-4-carboxamide isomerase (EC 5.3.1.16). Genes: Bo3g029990 (A0A0D3B572), Bo4g034950 (A0A0D3BRM2)
  1-(5-phospho-beta-D-ribosyl)-5-[(5-phospho-beta-D-ribosylamino)methylideneamino]imidazole-4-carboxamide = 5-[(5-phospho-1-deoxy-D-ribulos-1-ylimino)methylamino]-1-(5-phospho-beta-D-ribosyl)imidazole-4-carboxamide [RHEA:15469]
Step 5 of 9: imidazole glycerol-phosphate synthase (EC 4.3.2.10); glutaminase (EC 3.5.1.2). Genes: Bo1g047800 (A0A0D3A6S8), Bo4g137920 (A0A0D3BZU4)
  5-[(5-phospho-1-deoxy-D-ribulos-1-ylimino)methylamino]-1-(5-phospho-beta-D-ribosyl)imidazole-4-carboxamide + L-glutamine = D-erythro-1-(imidazol-4-yl)glycerol 3-phosphate + 5-amino-1-(5-phospho-beta-D-ribosyl)imidazole-4-carboxamide + L-glutamate + H(+) [RHEA:24793]
  L-glutamine + H2O = L-glutamate + NH4(+) [RHEA:15889]
Step 6 of 9: imidazoleglycerol-phosphate dehydratase (EC 4.2.1.19). Genes: Bo1g105090 (A0A0D3ABJ8), Bo1g105100 (A0A0D3ABJ9), Bo5g097020 (A0A0D3CH90)
  D-erythro-1-(imidazol-4-yl)glycerol 3-phosphate = 3-(imidazol-4-yl)-2-oxopropyl phosphate + H2O [RHEA:11040]
Step 8 of 9: histidinol-phosphatase (EC 3.1.3.15). Genes: Bo3g149900 (A0A0D3BJD4)
  L-histidinol phosphate + H2O = L-histidinol + phosphate [RHEA:14465]
Step 9 of 9: histidinol dehydrogenase (EC 1.1.1.23). Genes: Bo3g102980 (A0A0D3BFA9), Bo9g017890 (A0A0D3E238)
  L-histidinol + 2 NAD(+) + H2O = L-histidine + 2 NADH + 3 H(+) [RHEA:20641]
